Focal adhesion
Rattus norvegicus pathway, WikiPathways WP306
This pathway was inferred from Homo sapiens pathway WP306.gpml (WP306_r140479) with a 97.0% conversion rate.
Classified as: cell adhesion signaling pathway

Cell-matrix adhesions play essential roles in important biological processes including cell motility, cell proliferation, cell differentiation, regulation of gene expression and cell survival. At the cell-extracellular matrix contact points, specialized structures are formed and termed focal adhesions, where bundles of actin filaments are anchored to transmembrane receptors of the integrin family through a multi-molecular complex of junctional plaque proteins. Some of the constituents of focal adhesions participate in the structural link between membrane receptors and the actin cytoskeleton, while others are signalling molecules, including different protein kinases and phosphatases, their substrates, and various adapter proteins. Integrin signaling is dependent upon the non-receptor tyrosine kinase activities of the FAK and src proteins as well as the adaptor protein functions of FAK, src and Shc to initiate downstream signaling events. These signalling events culminate in reorganization of the actin cytoskeleton; a prerequisite for changes in cell shape and motility, and gene expression. Similar morphological alterations and modulation of gene expression are initiated by the binding of growth factors to their respective receptors, emphasizing the considerable crosstalk between adhesion- and growth factor-mediated signalling.

Proteins on this pathway have targeted assays available via the CPTAC Assay Portal

Protein phosphorylation sites were added based on information from PhosphoSitePlus (R), www.phosphosite.org.

Steps of the pathway (the order is not curated; it follows the arrows of the diagram):
1. Arhgap5 {P} -| Rhoa
2. Rhoa -> Diaph1
3. Rhoa -> (Rock1, Rock2)
4. Rhoa -> Pip5k1c
5. Diaph1 -> Stress fiber-FA formation (dashed line)
6. Diaph1 -> (Actb, Actg1) (dashed line)
7. (Rock1, Rock2) -> (MYL5 {P}, Mylpf (Myl11) {P}, Myl7 {P}, Myl10 {P}, MYL12A {P}, Myl12a {P}, Myl2 {P}, Myl9 {P})
8. (Rock1, Rock2) -| (Ppp1r12a, Ppp1r12b, Ppp1r12c, Ppp1ca, Ppp1cb, Ppp1cc)
9. (MYL5 {P}, Mylpf (Myl11) {P}, Myl7 {P}, Myl10 {P}, MYL12A {P}, Myl12a {P}, Myl2 {P}, Myl9 {P}) -> (Actb, Actg1)
10. (Ppp1r12a, Ppp1r12b, Ppp1r12c, Ppp1ca, Ppp1cb, Ppp1cc) -| (MYL5 {P}, Mylpf (Myl11) {P}, Myl7 {P}, Myl10 {P}, MYL12A {P}, Myl12a {P}, Myl2 {P}, Myl9 {P})
11. Pip5k1c -> PIP2
12. PIP2 -> Vcl
13. PIP2 -> (Actb, Actg1) (dashed line)
14. Vcl is linked to (Flna, Pxn {P}, Actn4, Tln1, Actn1, Flnb, Flnc, Tln2)
15. (Lama1, Col1a1, Vtn, Thbs3, Col4a4, Thbs1, Thbs4, Lama2, Tnr, Reln, Ibsp, Spp1, Col6a2, Lama5, Lamb1, Chad, Comp, Tnc, Lamc3, Lamb2, Lama3, Col4a2, Col1a2, Col5a3, Lama4, Col2a1, Lamb3, Col5a2, Col4a6, Thbs2, Lamc1, Fn1, Lamc2, Tnn, AABR07044388.2 (Tnxb), Vwf, Col4a1) -> (Itgb6, Itga10, Itgb8, Itga6, Itga2, Itga5, Itgav, Itgb1, Itga4, Itga2b, Itga9, Itga8, Itgb7, Itga3, Itga1, Itga7, Itgb5, Itga11, Itgb4, Itgb3)
16. (Itgb6, Itga10, Itgb8, Itga6, Itga2, Itga5, Itgav, Itgb1, Itga4, Itga2b, Itga9, Itga8, Itgb7, Itga3, Itga1, Itga7, Itgb5, Itga11, Itgb4, Itgb3) is linked to Emp2
17. Actn1 is linked to Zyx
18. Itga10 is linked to (Flna, Pxn {P}, Actn4, Tln1, Actn1, Flnb, Flnc, Tln2)
19. Itga10 -> Src {P at Tyr419}
20. Src {P at Tyr419} -> (Arhgap5 {P}, Arhgap35 {P})
21. Itga11 -> (Prkca, Prkcb, Prkcg)
22. Itga11 -> Ptk2 {P at Tyr397, P at Tyr861, P at Tyr925}
23. (Prkca, Prkcb, Prkcg) -> Ptk2 {P at Tyr397, P at Tyr861, P at Tyr925}
24. Ptk2 {P at Tyr397, P at Tyr861, P at Tyr925} -> Rasgrf1 {P}
25. Ptk2 {P at Tyr397, P at Tyr861, P at Tyr925} <-> Src {P at Tyr419}
26. Ptk2 {P at Tyr397, P at Tyr861, P at Tyr925} -> Capn2 (dashed line)
27. Ptk2 {P at Tyr397, P at Tyr861, P at Tyr925} -> Pxn {P}
28. Ptk2 {P at Tyr397, P at Tyr861, P at Tyr925} -> Pik3r1:Pik3r3:Pik3r2:Pik3ca:Pik3cb:Pik3cd complex
29. Ptk2 {P at Tyr397, P at Tyr861, P at Tyr925} -> Bcar1 {P}
30. Ptk2 {P at Tyr397, P at Tyr861, P at Tyr925} -> (Shc3 {P}, Shc1 {P}, SHC2 {P}, Shc4 {P})
31. Ptk2 {P at Tyr397, P at Tyr861, P at Tyr925} -> Grb2
32. Rasgrf1 {P} -> Rhoa
33. Capn2 -| Tln1
34. Tln1 is linked to Vcl
35. Pxn {P} -> (Actb, Actg1) (dashed line)
36. Pik3r1:Pik3r3:Pik3r2:Pik3ca:Pik3cb:Pik3cd complex -> PIP3
37. PIP3 -> Pdpk1
38. PIP3 -> (Akt2 {P}, Akt1 {P at Ser473, P at Thr308}, Akt3 {P})
39. PIP3 -> Ilk
40. PIP3 -> (Vav1, Vav2, Vav3)
41. Pdpk1 -> (Akt2 {P}, Akt1 {P at Ser473, P at Thr308}, Akt3 {P})
42. (Akt2 {P}, Akt1 {P at Ser473, P at Thr308}, Akt3 {P}) -| Gsk3b {P at Ser9}
43. (Akt2 {P}, Akt1 {P at Ser473, P at Thr308}, Akt3 {P}) -> [PI3K-Akt signaling pathway] (dashed line)
44. Gsk3b {P at Ser9} -| CTNNB1 {P}
45. CTNNB1 {P} drives transcription or translation of (Ccnd2, Ccnd1, Ccnd3)
46. [PI3K-Akt signaling pathway] -> Cell survival [nucleus] (dashed line)
47. Ilk is linked to (Parvb, Vcl, Parva, Parvg)
48. Ilk is linked to Pxn {P}
49. Ilk -> (Akt2 {P}, Akt1 {P at Ser473, P at Thr308}, Akt3 {P})
50. (Parvb, Vcl, Parva, Parvg) is linked to (Actb, Actg1)
51. (Vav1, Vav2, Vav3) -> (Rac1, Rac3, Rac2)
52. (Rac1, Rac3, Rac2) -> (Pak3, Pak6, Bub1b, Pak4, Pak1, Pak2)
53. (Pak3, Pak6, Bub1b, Pak4, Pak1, Pak2) -| (Mylk {P}, Mylk2 {P}, Mylk3 {P}, RGD1565323 (Mylk4) {P})
54. (Pak3, Pak6, Bub1b, Pak4, Pak1, Pak2) -> Raf1 {P at Thr491, P at Ser338}
55. (Pak3, Pak6, Bub1b, Pak4, Pak1, Pak2) -> Map2k1 {P at Ser298, P at Ser222, P at Ser218}
56. (Mylk {P}, Mylk2 {P}, Mylk3 {P}, RGD1565323 (Mylk4) {P}) -> (MYL5 {P}, Mylpf (Myl11) {P}, Myl7 {P}, Myl10 {P}, MYL12A {P}, Myl12a {P}, Myl2 {P}, Myl9 {P})
57. Raf1 {P at Thr491, P at Ser338} -> FA turnover (dashed line)
58. Raf1 {P at Thr491, P at Ser338} -> Map2k1 {P at Ser298, P at Ser222, P at Ser218}
59. Raf1 {P at Thr491, P at Ser338} -| Bad {P at Ser118, P at Ser75, P at Ser99}
60. Map2k1 {P at Ser298, P at Ser222, P at Ser218} -> (MAPK3 {P at Thr202, P at Tyr204}, Mapk1 {P at Thr185, P at Ser246, P at Tyr187, P at Ser248})
61. Map2k1 {P at Ser298, P at Ser222, P at Ser218} -| Bad {P at Ser118, P at Ser75, P at Ser99}
62. (MAPK3 {P at Thr202, P at Tyr204}, Mapk1 {P at Thr185, P at Ser246, P at Tyr187, P at Ser248}) -> Elk1 {P at Ser383, P at Ser389}
63. (MAPK3 {P at Thr202, P at Tyr204}, Mapk1 {P at Thr185, P at Ser246, P at Tyr187, P at Ser248}) -> Bcl2 {P}
64. Elk1 {P at Ser383, P at Ser389} drives transcription or translation of (Ccnd2, Ccnd1, Ccnd3)
65. Elk1 {P at Ser383, P at Ser389} drives transcription or translation of (Xiap, Birc3, Birc2)
66. Bcl2 {P} -> Cell survival [nucleus] (dashed line)
67. Bcar1 {P} -> (Crk, Crkl)
68. (Crk, Crkl) -> DOCK1
69. (Crk, Crkl) -> Rapgef1
70. DOCK1 -> (Rac1, Rac3, Rac2)
71. Rapgef1 -> (RAP1B, RAP1A)
72. (RAP1B, RAP1A) -> Braf
73. Braf -> Map2k1 {P at Ser298, P at Ser222, P at Ser218}
74. (Shc3 {P}, Shc1 {P}, SHC2 {P}, Shc4 {P}) -> Grb2
75. Grb2 -> Sos1
76. Sos1 -> AABR07039356.1 (Hrasl1)
77. AABR07039356.1 (Hrasl1) -> Raf1 {P at Thr491, P at Ser338}
78. Itgav is linked to (Cav1, Cav3, Cav2)
79. (Cav1, Cav3, Cav2) -> Fyn
80. Fyn -> (Shc3 {P}, Shc1 {P}, SHC2 {P}, Shc4 {P})
81. PTEN -| Ptk2 {P at Tyr397, P at Tyr861, P at Tyr925}
82. PTEN -| PIP3
83. Cdc42 -> Actg1 (dashed line)
84. Cdc42 -> (Pak3, Pak6, Bub1b, Pak4, Pak1, Pak2)
85. Cdc42 -> Rac1 (dashed line)
86. Rac1 -> Actg1 (dashed line)
87. Rac3 -> (Mapk8 {P}, Mapk9 {P}, Mapk10 {P}) (dashed line)
88. (Mapk8 {P}, Mapk9 {P}, Mapk10 {P}) -> Jun {P}
89. Jun {P} drives transcription or translation of (Ccnd2, Ccnd1, Ccnd3)
90. (Hgf, Pdgfd, Vegfa, Vegfd, Egf, Vegfb, Igf1, Pgf, Pdgfa, Pdgfc, Vegfc, Pdgfb) -> Receptor tyrosine kinases (Pdgfra, Fgr, Tnk2, Met, Kdr, Flt1, Erbb2, Txk, Tesk2, Srms, Pdgfrb, Tnk1, Hck, Blk, Igf1r, Styk1, Egfr, Ptk6)
91. Receptor tyrosine kinases (Pdgfra, Fgr, Tnk2, Met, Kdr, Flt1, Erbb2, Txk, Tesk2, Srms, Pdgfrb, Tnk1, Hck, Blk, Igf1r, Styk1, Egfr, Ptk6) -> Ptk2 {P at Tyr397, P at Tyr861, P at Tyr925}
92. Receptor tyrosine kinases (Pdgfra, Fgr, Tnk2, Met, Kdr, Flt1, Erbb2, Txk, Tesk2, Srms, Pdgfrb, Tnk1, Hck, Blk, Igf1r, Styk1, Egfr, Ptk6) -> (Shc3 {P}, Shc1 {P}, SHC2 {P}, Shc4 {P})
93. RAP1A -> Mapk9 {P}

Also drawn, without a connecting line: Vasp

Gene products (197): Myl11, Pdgfra, Capn2, Rac1, Lama1, Col1a1, MAPK3, Vtn, Hgf, Shc3, Thbs3, Pik3r1, Fgr, Braf, Itgb6, Itga10, Col4a4, Thbs1, Ilk, Ccnd2, Thbs4, Lama2, Tnr, Itgb8, Rock1, Itga6, Fyn, Ppp1r12a, Tnk2, Vav1, Elk1, Pdgfd, Vegfa, Met, Kdr, Crk, CTNNB1, Itga2, Reln, Itga5, Mapk8, Pak3, Parvb, Zyx, Ibsp, Spp1, Col6a2, Ptk2, Jun, Pak6, Itgav, Itgb1, Lama5, Itga4, Raf1, Bub1b, Itga2b, Map2k1, Lamb1, Vegfd, Flt1, Pdpk1, Erbb2, Egf, Cav1, Mylk, Cav3, Mapk1, Chad, Bcl2, Comp, Emp2, Tnc, Lamc3, Crkl, Shc1, Lamb2, Pik3r3, Cdc42, RAP1B, Pten, Lama3, Actb, Grb2, Itga9, Col4a2, Pak4, Ccnd1, Txk, Rac3, Tesk2, Srms, Col1a2, Mapk9, Itga8, Vegfb, Akt2, Col5a3, Pdgfrb, Vasp, Sos1, Lama4, Arhgap5, Col2a1, Lamb3, RAP1A, Tnk1, Col5a2, Dock1, Itgb7, Col4a6, Xiap, Pik3r2, Thbs2, Hck, Igf1, Flna, Gsk3b, Blk, Lamc1, Fn1, Lamc2, Pgf, Itga3, Pik3ca, Tnn, Birc3, Ccnd3, Birc2, Akt1, Tnxb, Pak1, Pxn, Pip5k1c, Bad, Itga1, Igf1r, Actn4, Src, Actg1, Hrasl1, Itga7, Pdgfa, Bcar1, Vcl, Cav2, Pik3cb, Itgb5, Akt3, Styk1, Tln1, Rock2, Rac2, Pik3cd, Pdgfc, Vwf, Itga11, Itgb4, Rapgef1, Itgb3, Egfr, Vegfc, Pak2, Diaph1, Ptk6, Rhoa, Rasgrf1, Mylk2, Pdgfb, Col4a1, Shc2, Shc4, Prkca, Prkcb, Prkcg, Arhgap35, Ppp1r12b, Ppp1r12c, Ppp1ca, Ppp1cb, Ppp1cc, Myl7, Myl10, Myl12a, Myl2, Myl9, Mylk3, Mylk4, Actn1, Parva, Parvg, Flnb, Flnc, Tln2, Mapk10, Vav2, Vav3

Small molecules: PIP3, PIP2

Linked pathways: Cell motility; Cell cycle; PI3K-Akt signaling pathway; Wnt signaling pathway; Phosphatidylinositol signaling; Regulation of actin cytoskeleton
Diagram labels: Extracellular matrix - receptor interactions; Actin polymerization; Filopodia / lamellipodia formation; Cell proliferation; Cytokine-cytokine receptor interactions; Nucleus
Notes on components:
- MAPK3 {P at Thr202, P at Tyr204}: MAPK4; mitogen-activated protein kinase 4 [EC:2.7.1.-]
- Shc3 {P}: SHC3; neuronal Sh
- Ilk: ILK; integrin-linked kinase [EC:2.7.1.-]
- Fyn: FYN; FYN oncogene related to SRC FGR YES [EC:2.7.1.112]
- Ptk2 {P at Tyr397, P at Tyr861, P at Tyr925}: PTK2; PTK2 protein tyrosine kinase 2 [EC:2.7.1.112
- Raf1 {P at Thr491, P at Ser338}: RAF1; v-raf-1 murine leukemia viral oncogene homolog 1 [EC:2.7.1.-]
- Map2k1 {P at Ser298, P at Ser222, P at Ser218}: MAP2K1; mitogen-activated protein kinase kinase 1 [EC:2.7.1.-]
- Cav1: CAV1; caveolin 1 caveolae protein 22kD
- Cav3: CAV3; caveolin 3
- Mapk1 {P at Thr185, P at Ser246, P at Tyr187, P at Ser248}: MAPK1; mitogen-activated protein kinase 1 [EC:2.7.1.-]
- Shc1 {P}: SHC1; SHC (Src homology 2 domain containing) transforming protein 1
- RAP1B: RAP1B; RAP1B member of RAS oncogene family
- Grb2: GRB2; growth factor receptor-bound protein 2
- Vasp: VASP; vasodilator-stimulated phosphoprotein
- Sos1: SOS1; son of sevenless homolog 1 (Drosophila)
- RAP1A: RAP1A; RAP1A member of RAS oncogene family
- DOCK1: DOCK1; dedicator of cyto-kinesis
- Src {P at Tyr419}: SRC; v-src sarcoma (Schmidt-Ruppin A-2) viral oncogene homolog (avian) [EC:2.7.1.112]
- Vcl: VCL; vinculin
- Cav2: CAV2; caveolin 2
- SHC2 {P}: SHC1; SHC (Src homology 2 domain containing) transforming protein 1
- Shc4 {P}: SHC1; SHC (Src homology 2 domain containing) transforming protein 1
- Prkca: SRC; v-src sarcoma (Schmidt-Ruppin A-2) viral oncogene homolog (avian) [EC:2.7.1.112]
- Prkcb: SRC; v-src sarcoma (Schmidt-Ruppin A-2) viral oncogene homolog (avian) [EC:2.7.1.112]
- Prkcg: SRC; v-src sarcoma (Schmidt-Ruppin A-2) viral oncogene homolog (avian) [EC:2.7.1.112]
References:
- Berman AE et al. (2003) Integrins: structure and signaling. Biochemistry (Mosc). PMID 14756624
- Burridge K et al. (2004) Rho and Rac take center stage. Cell. PMID 14744429
- Turner CE (2000) Paxillin and focal adhesion signalling. Nat Cell Biol. PMID 11146675
- Mitra SK et al. (2005) Focal adhesion kinase: in command and control of cell motility. Nat Rev Mol Cell Biol. PMID 15688067
- Vanhaesebroeck B et al. (2000) The PI3K-PDK1 connection: more than just a road to PKB. Biochem J. PMID 10698680
- Parsons JT (2003) Focal adhesion kinase: the first ten years. J Cell Sci. PMID 12640026
- Stupack DG et al. (2002) Get a ligand, get a life: integrins, signaling and cell survival. J Cell Sci. PMID 12235283
- Schlaepfer DD et al. (2004) Multiple connections link FAK to cell motility and invasion. Curr Opin Genet Dev. PMID 15108811
- Petit V et al. (2000) Focal adhesions: structure and dynamics. Biol Cell. PMID 11229600
- Schmitz AA et al. (2000) Rho GTPases: signaling, migration, and invasion. Exp Cell Res. PMID 11082269
- Comoglio PM et al. (2003) Interactions between growth factor receptors and adhesion molecules: breaking the rules. Curr Opin Cell Biol. PMID 14519391
- Hlobilkovأƒآ، A et al. (2003) The mechanism of action of the tumour suppressor gene PTEN. Biomed Pap Med Fac Univ Palacky Olomouc Czech Repub. PMID 15034601
- Lee JW et al. (2004) Mitogenic signal transduction by integrin- and growth factor receptor-mediated pathways. Mol Cells. PMID 15179030
- Danen EH et al. (2001) Fibronectin, integrins, and growth control. J Cell Physiol. PMID 11573199
- Oloumi A et al. (2004) Regulation of E-cadherin expression and beta-catenin/Tcf transcriptional activity by the integrin-linked kinase. Biochim Biophys Acta. PMID 15053919
- Nicholson KM et al. (2002) The protein kinase B/Akt signalling pathway in human malignancy. Cell Signal. PMID 11882383
- Guo W et al. (2004) Integrin signalling during tumour progression. Nat Rev Mol Cell Biol. PMID 15459662